2-deoxy-D-ribose 1-phosphate degradation in Microbacterium saccharophilum

Class: Carbohydrate degradation. Proteins placed by automatic annotation (unreviewed entries).

Sub-pathway: D-glyceraldehyde 3-phosphate and acetaldehyde from 2-deoxy-alpha-D-ribose 1-phosphate
Step 2 of 2: deoxyribose-phosphate aldolase (EC 4.1.2.4). Genes: deoC (FVP74_10130, A0A5C8I049)
  2-deoxy-D-ribose 5-phosphate = D-glyceraldehyde 3-phosphate + acetaldehyde [RHEA:12821]
